Pathway: Vancomycin resistance - Halioglobus japonicus
KEGG pathway hja01502
Organism: Halioglobus japonicus (Prokaryotes > Bacteria > other Gammaproteobacteria > Halioglobus)
Derived from the reference map by orthology, which does not show that the pathway is active here.
Class: Human Diseases > Drug resistance: antimicrobial

Genes:
  BST95_05525: peptidase M15 [K08641; EC 3.4.13.22]
  BST95_17500: D-alanine--D-alanine ligase [K01921; EC 6.3.2.4]
  BST95_15985: alanine racemase [K01775; EC 5.1.1.1]
  BST95_17530: hypothetical protein [K01929; EC 6.3.2.10]
  BST95_17525: phospho-N-acetylmuramoyl-pentapeptide-transferase [K01000; EC 2.7.8.13]
  BST95_17510: undecaprenyldiphospho-muramoylpentapeptide beta-N-acetylglucosaminyltransferase [K02563; EC 2.4.1.227]
